Butanoate metabolism in Olsenella profusa F019501
Subsystem of AGORA2 Olsenella profusa F019501, a genome-scale metabolic model of Olsenella profusa F019501, version 2.01. It holds 3 reactions and 6 genes.
Reactions are grouped by the subsystem they have in other AGORA2 strains.

1. acetoin dehydrogenase complex, EC 2.3.1.190
   (R)-Acetoin + CoA + NAD+ ⇌ Acetaldehyde + Acetyl-CoA + H+ + NADH  (cytoplasm)
   Genes: g.207382.CDS.2444 and g.207382.CDS.2022 and g.207382.CDS.2127 and g.207382.CDS.2072

2. malate decarboxylating oxidoreductase (decarboxylating), EC 1.1.1.83
   D-Malate + NAD+ → CO2 + NADH + Pyruvate  (cytoplasm)
   Genes: g.207382.CDS.2185 and g.207382.CDS.2185

3. acetoacetyl-CoA reductase reversible
   Acetoacetyl-CoA + H+ + NADPH → (S)-3-hydroxybutanoyl-CoA(4-) + NADP+  (cytoplasm)
   Genes: g.207382.CDS.1200 or g.207382.CDS.1200